Organism: Vibrio celticus. Proteins placed by automatic annotation (unreviewed entries).

Sub-pathway: UDP-N-acetyl-alpha-D-glucosamine from N-acetyl-alpha-D-glucosamine 1-phosphate
Step 1 of 1: UDP-N-acetylglucosamine diphosphorylase (EC 2.7.7.23); glucosamine-1-phosphate N-acetyltransferase (EC 2.3.1.157). Genes: glmU (VCE7224_02988, A0A1C3JGC4)
  N-acetyl-alpha-D-glucosamine 1-phosphate + UTP + H(+) = UDP-N-acetyl-alpha-D-glucosamine + diphosphate [RHEA:13509]
  alpha-D-glucosamine 1-phosphate + acetyl-CoA = N-acetyl-alpha-D-glucosamine 1-phosphate + CoA + H(+) [RHEA:13725]

Pathway: UDP-N-acetyl-alpha-D-glucosamine biosynthesis (nucleotide-sugar biosynthesis) in Vibrio celticus.
